Protein homeostasis > ubiquitin-proteasome system > ubiquitin-fold protein deconjugation > ubiquitin deconjugation > UBP deubiquitinase activities > deubiquitinase (UBP26)
Triticum turgidum, MapMan bin assignment (PLAZA 5.0)

Identifier: 19.2.3.1.1.11
Parent bin: Protein homeostasis > ubiquitin-proteasome system > ubiquitin-fold protein deconjugation > ubiquitin deconjugation > UBP deubiquitinase activities

Genes assigned to this bin (2):
- TRITD4Av1G013520
- TRITD4Bv1G159070
